A KEGG organism pathway
Organism: Niallia tiangongensis (Prokaryotes > Bacteria > Bacilli > Niallia)
Genes are placed on KEGG's reference pathway by orthology. The organism may not use every step.

[Genes]
  AB3U99_00875: DNA-directed RNA polymerase subunit alpha [K03040; EC 2.7.7.6]
  rpoB (AB3U99_00705): (GenBank) DNA-directed RNA polymerase subunit beta [K03043; EC 2.7.7.6]
  rpoC (AB3U99_00710): (GenBank) DNA-directed RNA polymerase subunit beta' [K03046; EC 2.7.7.6]
  rpoE (AB3U99_22710): DNA-directed RNA polymerase subunit delta [K03048]
  rpoZ (AB3U99_09535): (GenBank) DNA-directed RNA polymerase subunit omega [K03060; EC 2.7.7.6]

The pathway described above: RNA polymerase - Niallia tiangongensis
KEGG pathway ntgc03020
Class: Genetic Information Processing > Transcription
